# Porphyrin metabolism - Paraglaciecola mesophila
KEGG pathway pmes00860
Organism: Paraglaciecola mesophila (Prokaryotes > Bacteria > other Gammaproteobacteria > Paraglaciecola)
Derived from the reference map by orthology, which does not show that the pathway is active here.
Class: Metabolism > Metabolism of cofactors and vitamins

Porphyrins are a group of chemical compounds with the backbone ring structure consisting of four linked pyrrole units. Metal complexes of porphyrins, as well as those of corrinoids with the one-carbon shorter ring structure, play important biological roles. They include iron-containing heme, magnesium-containing chlorophyll, nickel-containing coenzyme F430 and cobalt-containing cobamide (such as vitamin B12 coenzyme) as shown in this map.

Heme biosynthesis, plants and bacteria, glutamate => heme (module M00121, complete in this genome):
1. L-Glutamate => L-Glutamyl-tRNA(Glu). tRNA(Glu) + L-Glutamate + ATP <=> L-Glutamyl-tRNA(Glu) + Diphosphate + AMP (R05578, EC 6.1.1.17). Catalysed by glutamyl-tRNA synthetase: FX988_04000.
2. L-Glutamyl-tRNA(Glu) => (S)-4-Amino-5-oxopentanoate. L-Glutamyl-tRNA(Glu) + NADPH + H+ <=> (S)-4-Amino-5-oxopentanoate + tRNA(Glu) + NADP+ (R04109, EC 1.2.1.70). Catalysed by glutamyl-tRNA reductase: FX988_00023.
3. (S)-4-Amino-5-oxopentanoate => 5-Aminolevulinate. 5-Aminolevulinate <=> (S)-4-Amino-5-oxopentanoate (R02272, EC 5.4.3.8). Catalysed by glutamate-1-semialdehyde 2,1-aminomutase: FX988_02082.
4. 5-Aminolevulinate => Porphobilinogen. 2 5-Aminolevulinate <=> Porphobilinogen + 2 H2O (R00036, EC 4.2.1.24). Catalysed by porphobilinogen synthase: FX988_02827.
5. Porphobilinogen => Hydroxymethylbilane. 4 Porphobilinogen + H2O <=> Hydroxymethylbilane + 4 Ammonia (R00084, EC 2.5.1.61). Catalysed by hydroxymethylbilane synthase: FX988_02233.
6. Hydroxymethylbilane => Uroporphyrinogen III. Hydroxymethylbilane <=> Uroporphyrinogen III + H2O (R03165, EC 4.2.1.75). Catalysed by uroporphyrinogen-III synthase: FX988_02234.
7. Uroporphyrinogen III => Coproporphyrinogen III. Uroporphyrinogen III <=> Coproporphyrinogen III + 4 CO2 (R03197, EC 4.1.1.37). Catalysed by uroporphyrinogen decarboxylase: FX988_02463.
8. Coproporphyrinogen III => Protoporphyrinogen IX. Coproporphyrinogen III + Oxygen <=> Protoporphyrinogen IX + 2 CO2 + 2 H2O (R03220, EC 1.3.3.3). Catalysed by coproporphyrinogen III oxidase: FX988_02594. Alternatively: Coproporphyrinogen III + 2 S-Adenosyl-L-methionine <=> Protoporphyrinogen IX + 2 CO2 + 2 L-Methionine + 2 5'-Deoxyadenosine (R06895, EC 1.3.98.3). Catalysed by oxygen-independent coproporphyrinogen III oxidase: FX988_01620.
9. Protoporphyrinogen IX => Protoporphyrin. Protoporphyrinogen IX + 3 Acceptor <=> Protoporphyrin + 3 Reduced acceptor (R12605, EC 1.3.99.-). Catalysed by protoporphyrinogen IX oxidase: FX988_02029.
10. Protoporphyrin => Heme. Protoporphyrin + Fe2+ <=> Heme + 2 H+ (R00310, EC 4.98.1.1). Catalysed by protoporphyrin/coproporphyrin ferrochelatase: FX988_02290.

Cobalamin biosynthesis, cobyrinate a,c-diamide => cobalamin (module M00122, complete in this genome):
1. Cob(II)yrinate a,c diamide => Adenosyl cobyrinate a,c diamide. 2 ATP + 2 Cob(II)yrinate a,c diamide + [Reduced NADPH---hemoprotein reductase] <=> 2 Triphosphate + 2 Adenosyl cobyrinate a,c diamide + [Oxidized NADPH---hemoprotein reductase] (R12184, EC 2.5.1.17). Catalysed by cob(I)alamin adenosyltransferase: FX988_01579.
2. Adenosyl cobyrinate a,c diamide => Adenosyl cobyrinate hexaamide. Adenosyl cobyrinate a,c diamide + 4 L-Glutamine + 4 ATP + 4 H2O <=> Adenosyl cobyrinate hexaamide + 4 L-Glutamate + 4 Orthophosphate + 4 ADP (R05225, EC 6.3.5.10). Catalysed by adenosylcobyric acid synthase: FX988_01578.
3. Adenosyl cobyrinate hexaamide => Adenosyl cobinamide. ATP + Adenosyl cobyrinate hexaamide + (R)-1-Aminopropan-2-ol <=> ADP + Orthophosphate + Adenosyl cobinamide (R07302, EC 6.3.1.10). Catalysed by cobalamin biosynthesis protein CobC: FX988_01583; adenosylcobinamide-phosphate synthase: FX988_01582, FX988_02058.
4. Adenosyl cobinamide => Adenosyl cobinamide phosphate. Adenosyl cobinamide + ATP <=> Adenosyl cobinamide phosphate + ADP (R05221, EC 2.7.1.156). Catalysed by adenosylcobinamide kinase / adenosylcobinamide-phosphate guanylyltransferase: FX988_01576. Alternatively: Adenosyl cobinamide + GTP <=> Adenosyl cobinamide phosphate + GDP (R06558, EC 2.7.1.156). Catalysed by adenosylcobinamide kinase / adenosylcobinamide-phosphate guanylyltransferase: FX988_01576.
* Alternative to steps 3-4: Adenosyl cobyrinate hexaamide => Adenosyl cobinamide phosphate. Adenosyl cobyrinate hexaamide + D-1-Aminopropan-2-ol O-phosphate + ATP <=> Adenosyl cobinamide phosphate + ADP + Orthophosphate (R06529, EC 6.3.1.10). Catalysed by cobalamin biosynthesis protein CobC: FX988_01583; adenosylcobinamide-phosphate synthase: FX988_01582, FX988_02058.
5. Adenosyl cobinamide phosphate => Adenosine-GDP-cobinamide. Adenosyl cobinamide phosphate + GTP <=> Adenosine-GDP-cobinamide + Diphosphate (R05222, EC 2.7.7.62). Catalysed by adenosylcobinamide kinase / adenosylcobinamide-phosphate guanylyltransferase: FX988_01576.
6. New starting compound: Dimethylbenzimidazole => N1-(5-Phospho-alpha-D-ribosyl)-5,6-dimethylbenzimidazole. Nicotinate D-ribonucleotide + Dimethylbenzimidazole <=> Nicotinate + N1-(5-Phospho-alpha-D-ribosyl)-5,6-dimethylbenzimidazole + H+ (R04148, EC 2.4.2.21). Catalysed by nicotinate-nucleotide--dimethylbenzimidazole phosphoribosyltransferase: FX988_01574.
7. N1-(5-Phospho-alpha-D-ribosyl)-5,6-dimethylbenzimidazole => alpha-Ribazole. N1-(5-Phospho-alpha-D-ribosyl)-5,6-dimethylbenzimidazole + H2O <=> alpha-Ribazole + Orthophosphate (R04594, EC 3.1.3.73). Catalysed by alpha-ribazole phosphatase: FX988_01577.
8. Adenosine-GDP-cobinamide + alpha-Ribazole => Cobamide coenzyme. Cobamide coenzyme + GMP <=> Adenosine-GDP-cobinamide + alpha-Ribazole (R05223, EC 2.7.8.26). Catalysed by adenosylcobinamide-GDP ribazoletransferase: FX988_01575.

Siroheme biosynthesis, glutamyl-tRNA => siroheme (module M00846, complete in this genome):
1. L-Glutamyl-tRNA(Glu) => (S)-4-Amino-5-oxopentanoate. Reaction R04109 (FX988_00023), as in step 2 of module M00121.
2. (S)-4-Amino-5-oxopentanoate => 5-Aminolevulinate. Reaction R02272 (FX988_02082), as in step 3 of module M00121.
3. 5-Aminolevulinate => Porphobilinogen. Reaction R00036 (FX988_02827), as in step 4 of module M00121.
4. Porphobilinogen => Hydroxymethylbilane. Reaction R00084 (FX988_02233), as in step 5 of module M00121.
5. Hydroxymethylbilane => Uroporphyrinogen III. Reaction R03165 (FX988_02234), as in step 6 of module M00121.
6. Uroporphyrinogen III => Precorrin 2. 2 S-Adenosyl-L-methionine + Uroporphyrinogen III <=> 2 S-Adenosyl-L-homocysteine + Precorrin 2 (R03194, EC 2.1.1.107). Catalysed by uroporphyrin-III C-methyltransferase / precorrin-2 dehydrogenase / sirohydrochlorin ferrochelatase: FX988_02163; uroporphyrin-III C-methyltransferase: FX988_00229; uroporphyrin-III C-methyltransferase: FX988_02235.
7. Precorrin 2 => Sirohydrochlorin. Precorrin 2 + NAD+ <=> Sirohydrochlorin + NADH + H+ (R03947, EC 1.3.1.76). Catalysed by uroporphyrin-III C-methyltransferase / precorrin-2 dehydrogenase / sirohydrochlorin ferrochelatase: FX988_02163.
8. Sirohydrochlorin => Siroheme. Siroheme + 2 H+ <=> Fe2+ + Sirohydrochlorin (R02864, EC 4.99.1.4). Catalysed by uroporphyrin-III C-methyltransferase / precorrin-2 dehydrogenase / sirohydrochlorin ferrochelatase: FX988_02163.

Further reactions:
* Coproporphyrin III => Fe-coproporphyrin III. Fe-coproporphyrin III + 2 H+ <=> Coproporphyrin III + Fe2+ (R11329, EC 4.99.1.9). Catalysed by protoporphyrin/coproporphyrin ferrochelatase: FX988_02290.
* Cob(I)yrinate a,c diamide => Adenosyl cobyrinate a,c diamide. Cob(I)yrinate a,c diamide + ATP <=> Adenosyl cobyrinate a,c diamide + Triphosphate (R05220, EC 2.5.1.17). Catalysed by cob(I)alamin adenosyltransferase: FX988_01579.
* Uroporphyrinogen I => Coproporphyrinogen I. Uroporphyrinogen I <=> Coproporphyrinogen I + 4 CO2 (R04972, EC 4.1.1.37). Catalysed by uroporphyrinogen decarboxylase: FX988_02463.
* Fe2+ => Fe3+. Oxygen + 4 Fe2+ + 4 H+ <=> 4 Fe3+ + 2 H2O (R00078, EC 1.16.3.1). Catalysed by bacterioferritin: FX988_00491, FX988_00492.
* Heme => Heme O. Heme + H2O + trans,trans-Farnesyl diphosphate <=> Heme O + Diphosphate (R07411, EC 2.5.1.141). Catalysed by heme o synthase: FX988_02711, FX988_01402.
* Heme O => Heme A. Heme O + H2O + 2 Acceptor <=> Heme A + 2 Reduced acceptor (R07412, EC 1.17.99.9). Catalysed by heme a synthase: FX988_02710.
* Heme => Biliverdin-IX-delta + Fe2+. Heme + 3 Reduced acceptor + 3 Oxygen <=> Biliverdin-IX-delta + CO + Fe2+ + 3 Acceptor + 3 H2O (R11816, EC 1.14.99.58). Catalysed by heme oxygenase (biliverdin-IX-beta and delta-forming): FX988_04102.
* Heme => Biliverdin-IX-beta + Fe2+. Heme + 3 Reduced acceptor + 3 Oxygen <=> Biliverdin-IX-beta + CO + Fe2+ + 3 Acceptor + 3 H2O (R11817, EC 1.14.99.58). Catalysed by heme oxygenase (biliverdin-IX-beta and delta-forming): FX988_04102.
* Cob(I)alamin => Cobamide coenzyme. ATP + Cob(I)alamin <=> Triphosphate + Cobamide coenzyme (R01492, EC 2.5.1.17). Catalysed by cob(I)alamin adenosyltransferase: FX988_01579.
* Cobinamide => Adenosyl cobinamide. ATP + Cobinamide <=> Triphosphate + Adenosyl cobinamide (R07268, EC 2.5.1.17). Catalysed by cob(I)alamin adenosyltransferase: FX988_01579.

Modules complete in this genome:
* Heme biosynthesis, plants and bacteria, glutamate => heme (M00121)
* Cobalamin biosynthesis, cobyrinate a,c-diamide => cobalamin (M00122)
* Siroheme biosynthesis, glutamyl-tRNA => siroheme (M00846)
